One subsystem of AGORA2 Prevotella denticola CRIS 18C A, a genome-scale metabolic model of Prevotella denticola CRIS 18C A, version 2.01: 118 reactions and 39 genes.
Reactions are grouped by the subsystem they have in other AGORA2 strains.

1. 1-tetradecanoyl-sn-glycerol 3-phosphate O-acyltransferase (n-C12:0), EC 2.3.1.51
   1-acyl-sn-glycerol 3-phosphate(2-) + Dodecanoyl-ACP (n-C12:0ACP) -> acyl carrier protein + 1,2-didodecanoyl-sn-glycerol 3-phosphate  (cytoplasm)
   Genes: HMPREF9303_RS10070 or WP_004354240.1
   MetaNetX MNXR68311

2. 2-methylbutanoyl-CoA[acyl-carrier-protein] transferase, EC 2.3.1.180
   2-methylbutanoyl-CoA(4-) + acyl carrier protein <-> 2-methylbutanoyl-ACP,2-methylbutyryl-ACP + Coenzyme A  (cytoplasm)
   Genes: fabD [WP_004353593.1] or HMPREF9303_RS07335
   MetaNetX MNXR53357

3. 14-methyl-hexa-decanoyl-ACP[acyl-carrier-protein] transferase, EC 2.3.1.180
   14-methyl-hexa-decanoyl-ACP + Coenzyme A <-> acyl carrier protein + fa12coa,Anteiso-C17:0 CoA Anteisoheptadecanoyl-CoA  (cytoplasm)
   Genes: HMPREF9303_RS07335 or fabD [WP_004353593.1]
   MetaNetX MNXR53361

4. 12-methyl-tetra-decanoyl-ACP[acyl-carrier-protein] transferase, EC 2.3.1.180
   12-methyl-tetra-decanoyl-ACP + Coenzyme A <-> acyl carrier protein + fa4coa,Anteiso-C15:0 CoA Anteisopentadecanoyl-CoA  (cytoplasm)
   Genes: HMPREF9303_RS07335 or fabD [WP_004353593.1]
   MetaNetX MNXR53360

5. 2-methylpropionyl-CoA[acyl-carrier-protein] transferase, EC 2.3.1.180
   acyl carrier protein + isobutyryl-CoA(4-) <-> 2-methylpropionyl-ACP,isobutyryl-ACP + Coenzyme A  (cytoplasm)
   Genes: fabD [WP_004353593.1] or HMPREF9303_RS07335
   MetaNetX MNXR53359

6. 14-methyl-pentadecanoyl-ACP[acyl-carrier-protein] transferase, EC 2.3.1.180
   14-methyl-pentadecanoyl-ACP + Coenzyme A <-> acyl carrier protein + fa6coa,Iso-C16:0 CoA Isohexadecanoyl-CoA  (cytoplasm)
   Genes: fabD [WP_004353593.1] or HMPREF9303_RS07335
   MetaNetX MNXR53365

7. 15-methyl-hexa-decanoyl-ACP[acyl-carrier-protein] transferase, EC 2.3.1.180
   15-methyl-hexa-decanoyl-ACP + Coenzyme A <-> acyl carrier protein + fa11coa, Iso-C17:0 CoA Isoheptadecanoyl-CoA  (cytoplasm)
   Genes: fabD [WP_004353593.1] or HMPREF9303_RS07335
   MetaNetX MNXR53363

8. 13-methyl-tetra-decanoyl-ACP[acyl-carrier-protein] transferase, EC 2.3.1.180
   13-methyl-tetra-decanoyl-ACP + Coenzyme A <-> acyl carrier protein + fa3coa,Iso-C15:0 CoA Isopentadecanoyl-CoA  (cytoplasm)
   Genes: fabD [WP_004353593.1] or HMPREF9303_RS07335
   MetaNetX MNXR53362

9. 12-methyl-tridecanoyl-ACP[acyl-carrier-protein] transferase, EC 2.3.1.180
   12-methyl-tridecanoyl-ACP + Coenzyme A <-> acyl carrier protein + fa1coa,Iso-C14:0 CoA Isotetradecanoyl-CoA  (cytoplasm)
   Genes: HMPREF9303_RS07335 or fabD [WP_004353593.1]
   MetaNetX MNXR53364

10. 3-methylbutanoyl-CoA[acyl-carrier-protein] transferase, EC 2.3.1.180
   acyl carrier protein + Isovaleryl-CoA <-> 3-methylbutanoyl-ACP,isovaleryl-ACP + Coenzyme A  (cytoplasm)
   Genes: fabD [WP_004353593.1] or HMPREF9303_RS07335
   MetaNetX MNXR53358

11. hexadecanoyl-ACP[acyl-carrier-protein] transferase, EC 2.3.1.180
   Coenzyme A + Palmitoyl-ACP (n-C16:0ACP) <-> acyl carrier protein + Palmitoyl-CoA (n-C16:0CoA)  (cytoplasm)
   Genes: HMPREF9303_RS07335 or fabD [WP_004353593.1]
   MetaNetX MNXR78083

12. stearyl-ACP[acyl-carrier-protein] transferase, EC 2.3.1.180
   Coenzyme A + Octadecanoyl-ACP (n-C18:0ACP) <-> acyl carrier protein + Stearoyl-CoA (n-C18:0CoA)  (cytoplasm)
   Genes: HMPREF9303_RS07335 or fabD [WP_004353593.1]
   MetaNetX MNXR53368

13. tetradecanoyl-ACP[acyl-carrier-protein] transferase, EC 2.3.1.180
   Coenzyme A + Myristoyl-ACP (n-C14:0ACP) <-> acyl carrier protein + Tetradecanoyl-CoA (n-C14:0CoA)  (cytoplasm)
   Genes: fabD [WP_004353593.1] or HMPREF9303_RS07335
   MetaNetX MNXR53366

14. myristoyl-1-acylglycerol-3-phosphate O-acyltransferase, EC 2.3.1.51
   1-tetradecanoyl-sn-glycerol 3-phosphate + Tetradecanoyl-CoA (n-C14:0CoA) -> Coenzyme A + 1,2-ditetradecanoyl-sn-glycerol 3-phosphate  (cytoplasm)
   Genes: WP_004354240.1 or HMPREF9303_RS10070
   MetaNetX MNXR94333

15. CDP-diacylglycerol synthetase (n-C14:0), EC 2.7.7.41
   CTP + proton + 1,2-ditetradecanoyl-sn-glycerol 3-phosphate -> CDP-1,2-ditetradecanoylglycerol + Diphosphate  (cytoplasm)
   Genes: WP_036876159.1 or HMPREF9303_RS02375
   MetaNetX MNXR82152

16. Phosphatidylserine syntase (n-C14:0), EC 2.7.8.8
   CDP-1,2-ditetradecanoylglycerol + L-serine -> CMP + proton + phosphatidylserine (ditetradecanoyl, n-C14:0)  (cytoplasm)
   Genes: HMPREF9303_RS11870 or WP_036877436.1
   MetaNetX MNXR69813

17. Phosphatidylserine decarboxylase (n-C14:0), EC 4.1.1.65
   proton + phosphatidylserine (ditetradecanoyl, n-C14:0) -> Carbon dioxide + phosphatidylethanolamine (ditetradecanoyl, n-C14:0)  (cytoplasm)
   Genes: HMPREF9303_RS11865 or WP_004354567.1
   MetaNetX MNXR69802

18. stearoyl-1-acylglycerol-3-phosphate O-acyltransferase, EC 2.3.1.51
   1-octadecanoyl-sn-glycerol 3-phosphate + Stearoyl-CoA (n-C18:0CoA) -> Coenzyme A + 1,2-dioctadecanoyl-sn-glycerol 3-phosphate  (cytoplasm)
   Genes: HMPREF9303_RS10070 or WP_004354240.1
   MetaNetX MNXR94334

19. CDP-diacylglycerol synthetase (n-C18:0), EC 2.7.7.41
   CTP + proton + 1,2-dioctadecanoyl-sn-glycerol 3-phosphate -> CDP-1,2-dioctadecanoylglycerol + Diphosphate  (cytoplasm)
   Genes: HMPREF9303_RS02375 or WP_036876159.1
   MetaNetX MNXR82154

20. Phosphatidylglycerol synthase (n-C18:0), EC 2.7.8.5
   CDP-1,2-dioctadecanoylglycerol + Glycerol 3-phosphate -> CMP + proton + Phosphatidylglycerophosphate (dioctadecanoyl, n-C18:0)  (cytoplasm)
   MetaNetX MNXR69698

21. phosphatidylglycerol phosphate phosphatase (n-C18:0), EC 3.1.3.27
   Water + Phosphatidylglycerophosphate (dioctadecanoyl, n-C18:0) -> Phosphatidylglycerol (dioctadecanoyl, n-C18:0) + hydrogenphosphate  (cytoplasm)
   MetaNetX MNXR69686

22. stearoyl-cardiolipin synthase, EC 2.7.8.-
   2 Phosphatidylglycerol (dioctadecanoyl, n-C18:0) <-> cardiolipin (tetraoctadecanoyl, n-C18:0) + Glycerol  (cytoplasm)
   Genes: HMPREF9303_RS06215 or WP_004353364.1 or HMPREF9303_RS01275
   MetaNetX MNXR80555

23. myristoyl-cardiolipin synthase, EC 2.7.8.-
   2 Phosphatidylglycerol (ditetradecanoyl, n-C14:0) <-> cardiolipin (tetratetradecanoyl, n-C14:0) + Glycerol  (cytoplasm)
   Genes: HMPREF9303_RS01275 or HMPREF9303_RS06215 or WP_004353364.1
   MetaNetX MNXR94338

24. palmitoyl-cardiolipin synthase, EC 2.7.8.-
   2 Phosphatidylglycerol (dihexadecanoyl, n-C16:0) <-> cardiolipin (tetrahexadecanoyl, n-C16:0) + Glycerol  (cytoplasm)
   Genes: HMPREF9303_RS06215 or WP_004353364.1 or HMPREF9303_RS01275
   MetaNetX MNXR80553

25. anteisopentadecanoyl-cardiolipin synthase, EC 2.7.8.-
   2 Phosphatidylglycerol (12-methyl-tetradecanoyl, anteiso-C15) <-> cardiolipin (12-methyl-tetradecanoyl, anteiso-C15) + Glycerol  (cytoplasm)
   Genes: HMPREF9303_RS06215 or WP_004353364.1 or HMPREF9303_RS01275
   MetaNetX MNXR80560

26. anteisoheptadecanoyl-cardiolipin synthase, EC 2.7.8.-
   2 Phosphatidylglycerol (14-methyl-hexadecanoyl, anteiso-C17) <-> cardiolipin (14-methyl-hexadecanoyl, anteiso-C17) + Glycerol  (cytoplasm)
   Genes: HMPREF9303_RS01275 or WP_004353364.1 or HMPREF9303_RS06215
   MetaNetX MNXR80557

27. isotetradecanoyl-cardiolipin synthase, EC 2.7.8.-
   2 Phosphatidylglycerol (12-methyltridecanoyl, iso-C14) <-> cardiolipin (12-methyl-tridecanoyl, iso-C14) + Glycerol  (cytoplasm)
   Genes: HMPREF9303_RS06215 or WP_004353364.1 or HMPREF9303_RS01275
   MetaNetX MNXR80558

28. isopentadecanoyl-cardiolipin synthase, EC 2.7.8.-
   2 Phosphatidylglycerol (13-methyltetradecanoyl, iso-C15) <-> cardiolipin (13-methyl-tetradecanoyl, iso-C15) + Glycerol  (cytoplasm)
   Genes: HMPREF9303_RS01275 or HMPREF9303_RS06215 or WP_004353364.1
   MetaNetX MNXR80559

29. isohexadecanoyl-cardiolipin synthase, EC 2.7.8.-
   2 Phosphatidylglycerol (14-methylpentadecanoyl, iso-C16) <-> cardiolipin (14-methyl-pentadecanoyl, iso-C16) + Glycerol  (cytoplasm)
   Genes: HMPREF9303_RS01275 or HMPREF9303_RS06215 or WP_004353364.1
   MetaNetX MNXR80561

30. isoheptadecanoyl-cardiolipin synthase, EC 2.7.8.-
   2 Phosphatidylglycerol (15-methyl-hexadecanoyl, iso-C17) <-> cardiolipin (15-methyl-hexadecanoyl, iso-C17) + Glycerol  (cytoplasm)
   Genes: HMPREF9303_RS01275 or WP_004353364.1 or HMPREF9303_RS06215
   MetaNetX MNXR80556

31. Glycerol Kinase, EC 2.7.1.30
   ATP + Glycerol -> ADP + Glycerol 3-phosphate + proton  (cytoplasm)
   Genes: HMPREF9303_RS11250 or WP_004354474.1
   Rhea 21647; KEGG R00847; MetaNetX MNXR100348

32. anteisoheptadecanoyl-glycerol-3-phosphate O-acyltransferase, EC 2.3.1.15
   fa12coa,Anteiso-C17:0 CoA Anteisoheptadecanoyl-CoA + Glycerol 3-phosphate -> 1-anteisoheptadecanoyl-sn-glycerol 3-phosphate (14-methyl-hexadecanoyl, anteiso-C17) + Coenzyme A  (cytoplasm)
   MetaNetX MNXR28663

33. anteisoheptadecanoyl-1-acylglycerol-3-phosphate O-acyltransferase, EC 2.3.1.51
   1-anteisoheptadecanoyl-sn-glycerol 3-phosphate (14-methyl-hexadecanoyl, anteiso-C17) + fa12coa,Anteiso-C17:0 CoA Anteisoheptadecanoyl-CoA -> Coenzyme A + 1,2-dianteisoheptadecanoyl-sn-glycerol 3-phosphate (14-methyl-hexadecanoyl, anteiso-C17)  (cytoplasm)
   Genes: WP_004354240.1 or HMPREF9303_RS10070
   MetaNetX MNXR28671

34. anteisoheptadecanoyl-phosphatidate cytidylyltransferase, EC 2.7.7.41
   CTP + proton + 1,2-dianteisoheptadecanoyl-sn-glycerol 3-phosphate (14-methyl-hexadecanoyl, anteiso-C17) -> CDP-1,2-dianteisoheptadecanoylglycerol (14-methyl-hexadecanoyl, anteiso-C17) + Diphosphate  (cytoplasm)
   Genes: HMPREF9303_RS02375 or WP_036876159.1
   MetaNetX MNXR80502

35. anteisoheptadecanoyl-CDPdiacylglycerolsn-glycerol-3-phosphate 3-phosphatidyltransferase, EC 2.7.8.5
   CDP-1,2-dianteisoheptadecanoylglycerol (14-methyl-hexadecanoyl, anteiso-C17) + Glycerol 3-phosphate -> CMP + proton + Phosphatidylglycerophosphate (14-methyl-hexadecanoyl, anteiso-C17)  (cytoplasm)
   MetaNetX MNXR28717

36. anteisoheptadecanoyl-Phosphatidylglycerophosphate phosphohydrolase, EC 3.1.3.27
   Water + Phosphatidylglycerophosphate (14-methyl-hexadecanoyl, anteiso-C17) -> Phosphatidylglycerol (14-methyl-hexadecanoyl, anteiso-C17) + hydrogenphosphate  (cytoplasm)
   MetaNetX MNXR28723

37. anteisoheptadecanoyl-CDPdiacylglycerol-serine O-phosphatidyltransferase, EC 2.7.8.8
   CDP-1,2-dianteisoheptadecanoylglycerol (14-methyl-hexadecanoyl, anteiso-C17) + L-serine -> CMP + proton + Phosphatidylserine (14-methyl-hexadecanoyl, anteiso-C17)  (cytoplasm)
   Genes: HMPREF9303_RS11870 or WP_036877436.1
   MetaNetX MNXR28684

38. anteisoheptadecanoyl-phosphatidylserine decarboxylase, EC 4.1.1.65
   proton + Phosphatidylserine (14-methyl-hexadecanoyl, anteiso-C17) -> Carbon dioxide + Phosphatidylethanolamine (14-methyl-hexadecanoyl, anteiso-C17)  (cytoplasm)
   Genes: WP_004354567.1 or HMPREF9303_RS11865
   MetaNetX MNXR28690

39. isoheptadecanoyl-glycerol-3-phosphate O-acyltransferase, EC 2.3.1.15
   Glycerol 3-phosphate + fa11coa, Iso-C17:0 CoA Isoheptadecanoyl-CoA -> 1-isoheptadecanoyl-sn-glycerol 3-phosphate (15-methyl-hexadecanoyl, iso-C17) + Coenzyme A  (cytoplasm)
   MetaNetX MNXR28662

40. isoheptadecanoyl-1-acylglycerol-3-phosphate O-acyltransferase, EC 2.3.1.51
   1-isoheptadecanoyl-sn-glycerol 3-phosphate (15-methyl-hexadecanoyl, iso-C17) + fa11coa, Iso-C17:0 CoA Isoheptadecanoyl-CoA -> Coenzyme A + 1,2-diisoheptadecanoyl-sn-glycerol 3-phosphate (15-methyl-hexadecanoyl, iso-C17)  (cytoplasm)
   Genes: WP_004354240.1 or HMPREF9303_RS10070
   MetaNetX MNXR28672

41. isoheptadecanoyl-phosphatidate cytidylyltransferase, EC 2.7.7.41
   CTP + proton + 1,2-diisoheptadecanoyl-sn-glycerol 3-phosphate (15-methyl-hexadecanoyl, iso-C17) -> CDP-1,2-diisoheptadecanoylglycerol (15-methyl-hexadecanoyl, iso-C17) + Diphosphate  (cytoplasm)
   Genes: HMPREF9303_RS02375 or WP_036876159.1
   MetaNetX MNXR80501

42. isoheptadecanoyl-CDPdiacylglycerolsn-glycerol-3-phosphate 3-phosphatidyltransferase, EC 2.7.8.5
   CDP-1,2-diisoheptadecanoylglycerol (15-methyl-hexadecanoyl, iso-C17) + Glycerol 3-phosphate -> CMP + proton + Phosphatidylglycerophosphate (15-methyl-hexadecanoyl, iso-C17)  (cytoplasm)
   MetaNetX MNXR28716

43. isoheptadecanoyl-Phosphatidylglycerophosphate phosphohydrolase, EC 3.1.3.27
   Water + Phosphatidylglycerophosphate (15-methyl-hexadecanoyl, iso-C17) -> Phosphatidylglycerol (15-methyl-hexadecanoyl, iso-C17) + hydrogenphosphate  (cytoplasm)
   MetaNetX MNXR28722

44. isoheptadecanoyl-CDPdiacylglycerol-serine O-phosphatidyltransferase, EC 2.7.8.8
   CDP-1,2-diisoheptadecanoylglycerol (15-methyl-hexadecanoyl, iso-C17) + L-serine -> CMP + proton + Phosphatidylserine (15-methyl-hexadecanoyl, iso-C17)  (cytoplasm)
   Genes: HMPREF9303_RS11870 or WP_036877436.1
   MetaNetX MNXR28683

45. isoheptadecanoyl-phosphatidylserine decarboxylase, EC 4.1.1.65
   proton + Phosphatidylserine (15-methyl-hexadecanoyl, iso-C17) -> Carbon dioxide + Phosphatidylethanolamine (15-methyl-hexadecanoyl, iso-C17)  (cytoplasm)
   Genes: WP_004354567.1 or HMPREF9303_RS11865
   MetaNetX MNXR28689

46. glycerol-3-phosphate cytidylyltransferase, EC 2.7.7.39
   CTP + Glycerol 3-phosphate + proton -> CDPglycerol + Diphosphate  (cytoplasm)
   Genes: HMPREF9303_RS11525
   MetaNetX MNXR99874

47. Glycerol-3-Phosphate Dehydrogenase (NAD), EC 1.1.1.94
   Glycerol 3-phosphate + Nicotinamide adenine dinucleotide <-> Dihydroxyacetone phosphate + proton + Nicotinamide adenine dinucleotide - reduced  (cytoplasm)
   Genes: HMPREF9303_RS02290 or HMPREF9303_RS02290
   MetaNetX MNXR2438

48. Alkaline Phosphatase, EC 3.1.3.1
   Dihydroxyacetone phosphate + Water -> glycerone + hydrogenphosphate  (cytoplasm)
   Genes: HMPREF9303_RS11630
   MetaNetX MNXR662

49. Acyl-CoA:glycerone-phosphate O-acyltransferase
   Acyl coenzyme A + Dihydroxyacetone phosphate <-> 1-acylglycerone 3-phosphate(2-) + Coenzyme A + proton  (cytoplasm)
   Genes: WP_036877287.1 or HMPREF9303_RS10295

50. glycerol-3-phosphate dehydrogenase (NADP), EC 1.1.1.94
   Glycerol 3-phosphate + Nicotinamide adenine dinucleotide phosphate -> Dihydroxyacetone phosphate + proton + Nicotinamide adenine dinucleotide phosphate - reduced  (cytoplasm)
   Genes: HMPREF9303_RS02290 or HMPREF9303_RS02290
   Rhea 11099; KEGG R00844; MetaNetX MNXR99877

51. glycerol-3-phosphate dehydrogenase (ubiquinone-8), EC 1.1.99.5
   Glycerol 3-phosphate + Ubiquinone-8 -> Dihydroxyacetone phosphate + Ubiquinol-8  (cytoplasm)
   Genes: WP_036876153.1
   MetaNetX MNXR69074

52. glycerol-3-phosphate dehydrogenase (menaquinone-8), EC 1.1.99.5
   Glycerol 3-phosphate + Menaquinone 8 -> Dihydroxyacetone phosphate + Menaquinol 8  (cytoplasm)
   Genes: HMPREF9303_RS11235 and HMPREF9303_RS11240
   MetaNetX MNXR26706

53. glycerol-3-phosphate dehydrogenase (demethylmenaquinone-8), EC 1.1.99.5
   2-Demethylmenaquinone 8 + Glycerol 3-phosphate -> 2-Demethylmenaquinol 8 + Dihydroxyacetone phosphate  (cytoplasm)
   Genes: HMPREF9303_RS11235 and HMPREF9303_RS11240
   MetaNetX MNXR69075

54. glycerol 3 phosphate dehydrogenase FAD irreversible
   Flavin adenine dinucleotide oxidized + Glycerol 3-phosphate -> Dihydroxyacetone phosphate + Flavin adenine dinucleotide reduced  (cytoplasm)
   Genes: HMPREF9303_RS11240 or HMPREF9303_RS11235 or WP_036876153.1

55. Phosphatidylserine syntase (n-C18:0), EC 2.7.8.8
   CDP-1,2-dioctadecanoylglycerol + L-serine -> CMP + proton + phosphatidylserine (dioctadecanoyl, n-C18:0)  (cytoplasm)
   Genes: HMPREF9303_RS11870 or WP_036877436.1
   MetaNetX MNXR69817

56. Phosphatidylserine decarboxylase (n-C18:0), EC 4.1.1.65
   proton + phosphatidylserine (dioctadecanoyl, n-C18:0) -> Carbon dioxide + phosphatidylethanolamine (dioctadecanoyl, n-C18:0)  (cytoplasm)
   Genes: HMPREF9303_RS11865 or WP_004354567.1
   MetaNetX MNXR69806

57. palmitoyl-1-acylglycerol-3-phosphate O-acyltransferase, EC 2.3.1.51
   1-hexadecanoyl-sn-glycerol 3-phosphate + Palmitoyl-CoA (n-C16:0CoA) -> Coenzyme A + 1,2-dihexadecanoyl-sn-glycerol 3-phosphate  (cytoplasm)
   Genes: WP_004354240.1 or HMPREF9303_RS10070
   MetaNetX MNXR94332

58. CDP-diacylglycerol synthetase (n-C16:0), EC 2.7.7.41
   CTP + proton + 1,2-dihexadecanoyl-sn-glycerol 3-phosphate -> CDP-1,2-dihexadecanoylglycerol + Diphosphate  (cytoplasm)
   Genes: WP_036876159.1 or HMPREF9303_RS02375
   MetaNetX MNXR82153

59. Phosphatidylserine syntase (n-C16:0), EC 2.7.8.8
   CDP-1,2-dihexadecanoylglycerol + L-serine -> CMP + proton + phosphatidylserine (dihexadecanoyl, n-C16:0)  (cytoplasm)
   Genes: WP_036877436.1 or HMPREF9303_RS11870
   MetaNetX MNXR69815

60. Phosphatidylserine decarboxylase (n-C16:0), EC 4.1.1.65
   proton + phosphatidylserine (dihexadecanoyl, n-C16:0) -> Carbon dioxide + phosphatidylethanolamine (dihexadecanoyl, n-C16:0)  (cytoplasm)
   Genes: WP_004354567.1 or HMPREF9303_RS11865
   MetaNetX MNXR69804

61. isotetradecanoyl-1-acylglycerol-3-phosphate O-acyltransferase, EC 2.3.1.51
   1-isotetradecanoyl-sn-glycerol 3-phosphate (12-methyl-tridecanoyl, iso-C14) + fa1coa,Iso-C14:0 CoA Isotetradecanoyl-CoA -> Coenzyme A + proton + 1,2-diisotetradecanoyl-sn-glycerol 3-phosphate (12-methyl-tridecanoyl, iso-C14)  (cytoplasm)
   Genes: HMPREF9303_RS10070 or WP_004354240.1
   MetaNetX MNXR28673

62. isotetradecanoyl-phosphatidate cytidylyltransferase, EC 2.7.7.41
   CTP + proton + 1,2-diisotetradecanoyl-sn-glycerol 3-phosphate (12-methyl-tridecanoyl, iso-C14) -> CDP-1,2-diisotetradecanoylglycerol (12-methyl-tridecanoyl, iso-C14) + Diphosphate  (cytoplasm)
   Genes: WP_036876159.1 or HMPREF9303_RS02375
   MetaNetX MNXR80503

63. isotetradecanoyl-CDPdiacylglycerol-serine O-phosphatidyltransferase, EC 2.7.8.8
   CDP-1,2-diisotetradecanoylglycerol (12-methyl-tridecanoyl, iso-C14) + L-serine -> CMP + proton + Phosphatidylserine (12-methyl-tridecanoyl, iso-C14)  (cytoplasm)
   Genes: HMPREF9303_RS11870 or WP_036877436.1
   MetaNetX MNXR28685

64. isotetradecanoyl-phosphatidylserine decarboxylase, EC 4.1.1.65
   proton + Phosphatidylserine (12-methyl-tridecanoyl, iso-C14) -> Carbon dioxide + Phosphatidylethanolamine (12-methyl-tridecanoyl, iso-C14)  (cytoplasm)
   Genes: WP_004354567.1 or HMPREF9303_RS11865
   MetaNetX MNXR28691

65. isopentadecanoyl-1-acylglycerol-3-phosphate O-acyltransferase, EC 2.3.1.51
   1-isopentadecanoyl-sn-glycerol 3-phosphate (13-methyl-tetradecanoyl, iso-C15) + fa3coa,Iso-C15:0 CoA Isopentadecanoyl-CoA -> Coenzyme A + proton + 1,2-diisopentadecanoyl-sn-glycerol 3-phosphate (13-methyl-tetradecanoyl, iso-C15)  (cytoplasm)
   Genes: WP_004354240.1 or HMPREF9303_RS10070
   MetaNetX MNXR28674

66. isopentadecanoyl-phosphatidate cytidylyltransferase, EC 2.7.7.41
   CTP + proton + 1,2-diisopentadecanoyl-sn-glycerol 3-phosphate (13-methyl-tetradecanoyl, iso-C15) -> CDP-1,2-diisopentadecanoylglycerol (13-methyl-tetradecanoyl, iso-C15) + Diphosphate  (cytoplasm)
   Genes: HMPREF9303_RS02375 or WP_036876159.1
   MetaNetX MNXR80504

67. isopentadecanoyl-CDPdiacylglycerol-serine O-phosphatidyltransferase, EC 2.7.8.8
   CDP-1,2-diisopentadecanoylglycerol (13-methyl-tetradecanoyl, iso-C15) + L-serine -> CMP + proton + Phosphatidylserine (13-methyl-tetradecanoyl, iso-C15)  (cytoplasm)
   Genes: HMPREF9303_RS11870 or WP_036877436.1
   MetaNetX MNXR28686

68. isopentadecanoyl-phosphatidylserine decarboxylase, EC 4.1.1.65
   proton + Phosphatidylserine (13-methyl-tetradecanoyl, iso-C15) -> Carbon dioxide + Phosphatidylethanolamine (13-methyl-tetradecanoyl, iso-C15)  (cytoplasm)
   Genes: HMPREF9303_RS11865 or WP_004354567.1
   MetaNetX MNXR28692

69. isohexadecanoyl-1-acylglycerol-3-phosphate O-acyltransferase, EC 2.3.1.51
   1-isohexadecanoyl-sn-glycerol 3-phosphate (14-methyl-pentadecanoyl, iso-C16) + fa6coa,Iso-C16:0 CoA Isohexadecanoyl-CoA -> Coenzyme A + proton + 1,2-diisohexadecanoyl-sn-glycerol 3-phosphate (14-methyl-pentadecanoyl, iso-C16)  (cytoplasm)
   Genes: HMPREF9303_RS10070 or WP_004354240.1
   MetaNetX MNXR28676

70. isohexadecanoyl-phosphatidate cytidylyltransferase, EC 2.7.7.41
   CTP + proton + 1,2-diisohexadecanoyl-sn-glycerol 3-phosphate (14-methyl-pentadecanoyl, iso-C16) -> CDP-1,2-diisohexadecanoylglycerol (14-methyl-pentadecanoyl, iso-C16) + Diphosphate  (cytoplasm)
   Genes: HMPREF9303_RS02375 or WP_036876159.1
   MetaNetX MNXR80506

71. isohexadecanoyl-CDPdiacylglycerol-serine O-phosphatidyltransferase, EC 2.7.8.8
   CDP-1,2-diisohexadecanoylglycerol (14-methyl-pentadecanoyl, iso-C16) + L-serine -> CMP + proton + Phosphatidylserine (14-methyl-pentadecanoyl, iso-C16)  (cytoplasm)
   Genes: WP_036877436.1 or HMPREF9303_RS11870
   MetaNetX MNXR28688

72. isohexadecanoyl-phosphatidylserine decarboxylase, EC 4.1.1.65
   proton + Phosphatidylserine (14-methyl-pentadecanoyl, iso-C16) -> Carbon dioxide + Phosphatidylethanolamine (14-methyl-pentadecanoyl, iso-C16)  (cytoplasm)
   Genes: HMPREF9303_RS11865 or WP_004354567.1
   MetaNetX MNXR28694

73. anteisopentadecanoyl-1-acylglycerol-3-phosphate O-acyltransferase, EC 2.3.1.51
   1-anteisopentadecanoyl-sn-glycerol 3-phosphate (12-methyl-tetradecanoyl, anteiso-C15) + fa4coa,Anteiso-C15:0 CoA Anteisopentadecanoyl-CoA -> Coenzyme A + proton + 1,2-dianteisopentadecanoyl-sn-glycerol 3-phosphate (12-methyl-tetradecanoyl, anteiso-C15)  (cytoplasm)
   Genes: HMPREF9303_RS10070 or WP_004354240.1
   MetaNetX MNXR28675

74. anteisopentadecanoyl-phosphatidate cytidylyltransferase, EC 2.7.7.41
   CTP + proton + 1,2-dianteisopentadecanoyl-sn-glycerol 3-phosphate (12-methyl-tetradecanoyl, anteiso-C15) -> CDP-1,2-dianteisopentadecanoylglycerol (12-methyl-tetradecanoyl, anteiso-C15) + Diphosphate  (cytoplasm)
   Genes: WP_036876159.1 or HMPREF9303_RS02375
   MetaNetX MNXR80505

75. anteisopentadecanoyl-CDPdiacylglycerol-serine O-phosphatidyltransferase, EC 2.7.8.8
   CDP-1,2-dianteisopentadecanoylglycerol (12-methyl-tetradecanoyl, anteiso-C15) + L-serine -> CMP + proton + Phosphatidylserine (12-methyl-tetradecanoyl, anteiso-C15)  (cytoplasm)
   Genes: WP_036877436.1 or HMPREF9303_RS11870
   MetaNetX MNXR28687

76. anteisopentadecanoyl-phosphatidylserine decarboxylase, EC 4.1.1.65
   proton + Phosphatidylserine (12-methyl-tetradecanoyl, anteiso-C15) -> Carbon dioxide + Phosphatidylethanolamine (12-methyl-tetradecanoyl, anteiso-C15)  (cytoplasm)
   Genes: WP_004354567.1 or HMPREF9303_RS11865
   MetaNetX MNXR28693

77. CDP-diacylglycerol synthetase (n-C12:0), EC 2.7.7.41
   CTP + proton + 1,2-didodecanoyl-sn-glycerol 3-phosphate -> CDP-1,2-didodecanoylglycerol + Diphosphate  (cytoplasm)
   Genes: WP_036876159.1 or HMPREF9303_RS02375
   MetaNetX MNXR68647

78. Phosphatidylserine syntase (n-C12:0), EC 2.7.8.8
   CDP-1,2-didodecanoylglycerol + L-serine -> CMP + proton + phosphatidylserine (didodecanoyl, n-C12:0)  (cytoplasm)
   Genes: HMPREF9303_RS11870 or WP_036877436.1
   MetaNetX MNXR69812

79. Phosphatidylserine decarboxylase (n-C12:0), EC 4.1.1.65
   proton + phosphatidylserine (didodecanoyl, n-C12:0) -> Carbon dioxide + phosphatidylethanolamine (didodecanoyl, n-C12:0)  (cytoplasm)
   Genes: WP_004354567.1 or HMPREF9303_RS11865
   MetaNetX MNXR84034

80. 1-tetradecanoyl-sn-glycerol 3-phosphate O-acyltransferase (n-C14:0), EC 2.3.1.51
   1-tetradecanoyl-sn-glycerol 3-phosphate + Myristoyl-ACP (n-C14:0ACP) -> acyl carrier protein + 1,2-ditetradecanoyl-sn-glycerol 3-phosphate  (cytoplasm)
   Genes: WP_004354240.1 or HMPREF9303_RS10070
   MetaNetX MNXR81582

81. 1-tetradec-7-enoyl-sn-glycerol 3-phosphate O-acyltransferase (n-C14:1), EC 2.3.1.51
   1-tetradec-7-enoyl-sn-glycerol 3-phosphate + cis-tetradec-7-enoyl-[acyl-carrier protein] (n-C14:1) -> acyl carrier protein + 1,2-ditetradec-7-enoyl-sn-glycerol 3-phosphate  (cytoplasm)
   Genes: HMPREF9303_RS10070 or WP_004354240.1
   MetaNetX MNXR68313

82. CDP-diacylglycerol synthetase (n-C14:1), EC 2.7.7.41
   CTP + proton + 1,2-ditetradec-7-enoyl-sn-glycerol 3-phosphate -> CDP-1,2-ditetradec-7-enoylglycerol + Diphosphate  (cytoplasm)
   Genes: HMPREF9303_RS02375 or WP_036876159.1
   MetaNetX MNXR68649

83. Phosphatidylserine syntase (n-C14:1), EC 2.7.8.8
   CDP-1,2-ditetradec-7-enoylglycerol + L-serine -> CMP + proton + phosphatidylserine (ditetradec-7-enoyl, n-C14:1)  (cytoplasm)
   Genes: WP_036877436.1 or HMPREF9303_RS11870
   MetaNetX MNXR69814

84. Phosphatidylserine decarboxylase (n-C14:1), EC 4.1.1.65
   proton + phosphatidylserine (ditetradec-7-enoyl, n-C14:1) -> Carbon dioxide + phosphatidylethanolamine (ditetradec-7-enoyl, n-C14:1)  (cytoplasm)
   Genes: HMPREF9303_RS11865 or WP_004354567.1
   MetaNetX MNXR94266

85. 1-hexadecanoyl-sn-glycerol 3-phosphate O-acyltransferase (n-C16:0), EC 2.3.1.51
   1-hexadecanoyl-sn-glycerol 3-phosphate + Palmitoyl-ACP (n-C16:0ACP) -> acyl carrier protein + 1,2-dihexadecanoyl-sn-glycerol 3-phosphate  (cytoplasm)
   Genes: WP_004354240.1 or HMPREF9303_RS10070
   MetaNetX MNXR81583

86. 1-hexadec-7-enoyl-sn-glycerol 3-phosphate O-acyltransferase (n-C16:1), EC 2.3.1.51
   1-hexadec-9-enoyl-sn-glycerol 3-phosphate + cis-hexadec-9-enoyl-[acyl-carrier protein] (n-C16:1) -> acyl carrier protein + 1,2-dihexadec-9-enoyl-sn-glycerol 3-phosphate  (cytoplasm)
   Genes: WP_004354240.1 or HMPREF9303_RS10070
   MetaNetX MNXR81585

87. CDP-diacylglycerol synthetase (n-C16:1), EC 2.7.7.41
   CTP + proton + 1,2-dihexadec-9-enoyl-sn-glycerol 3-phosphate -> CDP-1,2-dihexadec-9-enoylglycerol + Diphosphate  (cytoplasm)
   Genes: HMPREF9303_RS02375 or WP_036876159.1
   MetaNetX MNXR68652

88. Phosphatidylserine syntase (n-C16:1), EC 2.7.8.8
   CDP-1,2-dihexadec-9-enoylglycerol + L-serine -> CMP + proton + phosphatidylserine (dihexadec-9-enoyl, n-C16:1)  (cytoplasm)
   Genes: HMPREF9303_RS11870 or WP_036877436.1
   MetaNetX MNXR69816

89. Phosphatidylserine decarboxylase (n-C16:1), EC 4.1.1.65
   proton + phosphatidylserine (dihexadec-9-enoyl, n-C16:1) -> Carbon dioxide + phosphatidylethanolamine (dihexadec-9enoyl, n-C16:1)  (cytoplasm)
   Genes: WP_004354567.1 or HMPREF9303_RS11865
   MetaNetX MNXR84036

90. 1-octadecanoyl-sn-glycerol 3-phosphate O-acyltransferase (n-C18:0), EC 2.3.1.51
   1-octadecanoyl-sn-glycerol 3-phosphate + Octadecanoyl-ACP (n-C18:0ACP) -> acyl carrier protein + 1,2-dioctadecanoyl-sn-glycerol 3-phosphate  (cytoplasm)
   Genes: HMPREF9303_RS10070 or WP_004354240.1
   MetaNetX MNXR81586

91. 1-octadec-7-enoyl-sn-glycerol 3-phosphate O-acyltransferase (n-C18:1), EC 2.3.1.51
   1-octadec-11-enoyl-sn-glycerol 3-phosphate + cis-octadec-11-enoyl-[acyl-carrier protein] (n-C18:1) -> acyl carrier protein + 1,2-dioctadec-11-enoyl-sn-glycerol 3-phosphate  (cytoplasm)
   Genes: WP_004354240.1 or HMPREF9303_RS10070
   MetaNetX MNXR81588

92. CDP-diacylglycerol synthetase (n-C18:1), EC 2.7.7.41
   CTP + proton + 1,2-dioctadec-11-enoyl-sn-glycerol 3-phosphate -> CDP-1,2-dioctadec-11-enoylglycerol + Diphosphate  (cytoplasm)
   Genes: HMPREF9303_RS02375 or WP_036876159.1
   MetaNetX MNXR68654

93. Phosphatidylserine syntase (n-C18:1), EC 2.7.8.8
   CDP-1,2-dioctadec-11-enoylglycerol + L-serine -> CMP + proton + phosphatidylserine (dioctadec-11-enoyl, n-C18:1)  (cytoplasm)
   Genes: HMPREF9303_RS11870 or WP_036877436.1
   MetaNetX MNXR69818

94. Phosphatidylserine decarboxylase (n-C18:1), EC 4.1.1.65
   proton + phosphatidylserine (dioctadec-11-enoyl, n-C18:1) -> Carbon dioxide + phosphatidylethanolamine (dioctadec-11-enoyl, n-C18:1)  (cytoplasm)
   Genes: WP_004354567.1 or HMPREF9303_RS11865
   MetaNetX MNXR69807

95. CTP:D-fructose-6-phosphate 1-phosphotransferase
   CTP + D-Fructose 6-phosphate <-> CDP + D-Fructose 1,6-bisphosphate + proton  (cytoplasm)
   Genes: HMPREF9303_RS11620 or HMPREF9303_RS11625

96. diacylglycerol kinase (n-C12:0), EC 2.7.1.107
   1,2-Diacyl-sn-glycerol (didodecanoyl, n-C12:0) + ATP -> ADP + proton + 1,2-didodecanoyl-sn-glycerol 3-phosphate  (cytoplasm)
   Genes: WP_004354234.1 or ACZ5GZ_RS03595 [WP_004354535.1] or ACZ5GZ_RS04905 [WP_025068028.1]
   MetaNetX MNXR94179

97. diacylglycerol kinase (n-C14:0), EC 2.7.1.107
   1,2-Diacyl-sn-glycerol (ditetradecanoyl, n-C14:0) + ATP -> ADP + proton + 1,2-ditetradecanoyl-sn-glycerol 3-phosphate  (cytoplasm)
   Genes: ACZ5GZ_RS04905 [WP_025068028.1] or ACZ5GZ_RS03595 [WP_004354535.1] or WP_004354234.1
   MetaNetX MNXR94180

98. diacylglycerol kinase (n-C14:1), EC 2.7.1.107
   1,2-Diacyl-sn-glycerol (ditetradec-7-enoyl, n-C14:1) + ATP -> ADP + proton + 1,2-ditetradec-7-enoyl-sn-glycerol 3-phosphate  (cytoplasm)
   Genes: WP_004354234.1 or ACZ5GZ_RS03595 [WP_004354535.1] or ACZ5GZ_RS04905 [WP_025068028.1]
   MetaNetX MNXR94181

99. diacylglycerol kinase (n-C16:0), EC 2.7.1.107
   1,2-Diacyl-sn-glycerol (dihexadecanoyl, n-C16:0) + ATP -> ADP + proton + 1,2-dihexadecanoyl-sn-glycerol 3-phosphate  (cytoplasm)
   Genes: WP_004354234.1 or ACZ5GZ_RS03595 [WP_004354535.1] or ACZ5GZ_RS04905 [WP_025068028.1]
   MetaNetX MNXR82117

100. diacylglycerol kinase (n-C16:1), EC 2.7.1.107
   1,2-Diacyl-sn-glycerol (dihexadec-9-enoyl, n-C16:1) + ATP -> ADP + proton + 1,2-dihexadec-9-enoyl-sn-glycerol 3-phosphate  (cytoplasm)
   Genes: ACZ5GZ_RS03595 [WP_004354535.1] or ACZ5GZ_RS04905 [WP_025068028.1] or WP_004354234.1
   MetaNetX MNXR94182

101. diacylglycerol kinase (n-C18:0), EC 2.7.1.107
   1,2-Diacyl-sn-glycerol (dioctadecanoyl, n-C18:0) + ATP -> ADP + proton + 1,2-dioctadecanoyl-sn-glycerol 3-phosphate  (cytoplasm)
   Genes: ACZ5GZ_RS03595 [WP_004354535.1] or ACZ5GZ_RS04905 [WP_025068028.1] or WP_004354234.1
   MetaNetX MNXR94183

102. diacylglycerol kinase (n-C18:1), EC 2.7.1.107
   1,2-Diacyl-sn-glycerol (dioctadec-11-enoyl, n-C18:1) + ATP -> ADP + proton + 1,2-dioctadec-11-enoyl-sn-glycerol 3-phosphate  (cytoplasm)
   Genes: ACZ5GZ_RS04905 [WP_025068028.1] or ACZ5GZ_RS03595 [WP_004354535.1] or WP_004354234.1
   MetaNetX MNXR94184

103. Ethanolamine-Phosphate Cytidylyltransferase, EC 2.7.7.14
   (2-Aminoethyl)phosphonate + CTP + proton -> CMP-2-aminoethylphosphonate + Diphosphate  (cytoplasm)
   Genes: HMPREF9303_RS00325

104. 2-Acyl-sn-glycero-3-phosphocholine acylhydrolase
   2-Acyl-Sn-Glycero-3-Phosphocholine + Water -> R total + sn-Glycero-3-phosphocholine + proton  (cytoplasm)
   Genes: WP_004354325.1

105. 2-Lysophosphatidylcholine acylhydrolase
   2 Water + Phosphatidylcholine <-> R total 2 position + R total + sn-Glycero-3-phosphocholine + 2 proton  (cytoplasm)
   Genes: WP_004354325.1

106. L-2-Lysophosphatidylethanolamine aldehydohydrolase
   2-Acyl-sn-glycero-3-phosphoethanolamine + Water <-> R total + sn-Glycero-3-phosphoethanolamine  (cytoplasm)
   Genes: WP_004354325.1

107. Phosphatidylcholine:Sterol O-Acyltransferase, EC 2.3.1.43
   cholesterol + Phosphatidylcholine -> lysophosphatidylcholine + cholesterol ester  (cytoplasm)
   Genes: HMPREF9303_RS12720
   Rhea 21207; KEGG R02114

108. Lysophospholipase
   Water + lysophosphatidylcholine -> R total + sn-Glycero-3-phosphocholine + proton  (cytoplasm)
   Genes: WP_004354325.1
   MetaNetX MNXR101122

109. Lysolecithin 2,3-acylmutase
   2-Acyl-Sn-Glycero-3-Phosphocholine <-> lysophosphatidylcholine  (cytoplasm)
   Genes: WP_004354161.1 or HMPREF9303_RS10240

110. anteisoheptadecanoyl-Diacylglycerol kinase, EC 2.7.1.107
   1,2-Dianteisoheptadecanoyl-sn-glycerol + ATP -> ADP + proton + 1,2-dianteisoheptadecanoyl-sn-glycerol 3-phosphate (14-methyl-hexadecanoyl, anteiso-C17)  (cytoplasm)
   Genes: WP_004354234.1 or ACZ5GZ_RS04905 [WP_025068028.1] or ACZ5GZ_RS03595 [WP_004354535.1]
   MetaNetX MNXR28711

111. anteisopentadecanoyl-Diacylglycerol kinase, EC 2.7.1.107
   1,2-Dianteisopentadecanoyl-sn-glycerol + ATP -> ADP + proton + 1,2-dianteisopentadecanoyl-sn-glycerol 3-phosphate (12-methyl-tetradecanoyl, anteiso-C15)  (cytoplasm)
   Genes: WP_004354234.1 or ACZ5GZ_RS03595 [WP_004354535.1] or ACZ5GZ_RS04905 [WP_025068028.1]
   MetaNetX MNXR28714

112. isoheptadecanoyl-Diacylglycerol kinase, EC 2.7.1.107
   1,2-Diisoheptadecanoyl-sn-glycerol + ATP -> ADP + proton + 1,2-diisoheptadecanoyl-sn-glycerol 3-phosphate (15-methyl-hexadecanoyl, iso-C17)  (cytoplasm)
   Genes: ACZ5GZ_RS04905 [WP_025068028.1] or ACZ5GZ_RS03595 [WP_004354535.1] or WP_004354234.1
   MetaNetX MNXR28710

113. isohexadecanoyl-Diacylglycerol kinase, EC 2.7.1.107
   1,2-Diisohexadecanoyl-sn-glycerol + ATP -> ADP + proton + 1,2-diisohexadecanoyl-sn-glycerol 3-phosphate (14-methyl-pentadecanoyl, iso-C16)  (cytoplasm)
   Genes: ACZ5GZ_RS03595 [WP_004354535.1] or ACZ5GZ_RS04905 [WP_025068028.1] or WP_004354234.1
   MetaNetX MNXR28715

114. isopentadecanoyl-Diacylglycerol kinase, EC 2.7.1.107
   1,2-Diisopentadecanoyl-sn-glycerol + ATP -> ADP + proton + 1,2-diisopentadecanoyl-sn-glycerol 3-phosphate (13-methyl-tetradecanoyl, iso-C15)  (cytoplasm)
   Genes: ACZ5GZ_RS04905 [WP_025068028.1] or ACZ5GZ_RS03595 [WP_004354535.1] or WP_004354234.1
   MetaNetX MNXR28713

115. isotetradecanoyl-Diacylglycerol kinase, EC 2.7.1.107
   1,2-Diisotetradecanoyl-sn-glycerol + ATP -> ADP + proton + 1,2-diisotetradecanoyl-sn-glycerol 3-phosphate (12-methyl-tridecanoyl, iso-C14)  (cytoplasm)
   Genes: WP_004354234.1 or ACZ5GZ_RS04905 [WP_025068028.1] or ACZ5GZ_RS03595 [WP_004354535.1]
   MetaNetX MNXR28712

116. CTP:N-methylethanolamine-phosphate cytidylyltransferase
   N-methylethanolaminium phosphate(1-) + CTP + proton <-> CDP-N-methylethanolamine + Diphosphate  (cytoplasm)
   Genes: WP_004352549.1 or WP_004353946.1 or HMPREF9303_RS09815 or HMPREF9303_RS04005

117. Phosphoethanolamine Cytidyltransferase, EC 2.7.7.14
   CTP + O-phosphonatoethanaminium(1-) + proton -> CDP-ethanolamine(1-) + Diphosphate  (cytoplasm)
   Genes: HMPREF9303_RS00325
   Rhea 24595; KEGG R02038; MetaNetX MNXR102498

118. Alkyl Acylglycerol Phosphoethanolamine Transferase
   1-alkyl 2-acylglycerol + CDP-ethanolamine(1-) + proton -> 1-alkyl 2-acylglycerol 3-phosphoethanolamine + CMP + Water  (cytoplasm)
   Genes: HMPREF9303_RS05985 or WP_004353224.1

Genes: fabD, HMPREF9303_RS07335, WP_004354240.1, HMPREF9303_RS10070, HMPREF9303_RS05985, WP_004353224.1, HMPREF9303_RS11630, HMPREF9303_RS01275, HMPREF9303_RS06215, WP_004353364.1, HMPREF9303_RS11620, HMPREF9303_RS11625, WP_004354234.1, ACZ5GZ_RS03595, ACZ5GZ_RS04905, WP_036876159.1, HMPREF9303_RS02375, HMPREF9303_RS00325, HMPREF9303_RS11525, HMPREF9303_RS02290, WP_036876153.1, HMPREF9303_RS11235, HMPREF9303_RS11240, WP_004354325.1, HMPREF9303_RS11250, WP_004354474.1, WP_036877287.1, HMPREF9303_RS10295, HMPREF9303_RS12720, WP_004354161.1, HMPREF9303_RS10240, WP_004352549.1, WP_004353946.1, HMPREF9303_RS09815, HMPREF9303_RS04005, WP_004354567.1, HMPREF9303_RS11865, HMPREF9303_RS11870, WP_036877436.1

Subsystem: Glycerophospholipid metabolism